Organism: Panacibacter ginsenosidivorans Gsoil1550, genome GCF_007971225.1 (Bacteroidota); 10 of 12 orthologous groups of one pathway present.

- MetL1, Aspartate kinase (COG0527; EC 2.7.2.4): FRZ67_RS00330 (WP_147187621.1, 439 aa), FRZ67_RS04215 (WP_147188337.1, 814 aa), FRZ67_RS22395 (WP_147192788.1, 421 aa)
- Asd, Aspartate-semialdehyde dehydrogenase (COG0136; EC 1.2.1.11): FRZ67_RS14485 (WP_147190473.1, 330 aa)
- DapA, 4-hydroxy-tetrahydrodipicolinate synthase (COG0329; EC 4.3.3.7): FRZ67_RS19455 (WP_147192251.1, 295 aa)
- DapB, 4-hydroxy-tetrahydrodipicolinate reductase (COG0289; EC 1.17.1.8): FRZ67_RS08790 (WP_147189195.1, 238 aa)
- DapD, Tetrahydrodipicolinate N-succinyltransferase (COG2171; EC 2.3.1.117): FRZ67_RS17350 (WP_147191584.1, 270 aa)
- AbgB, N-acetyldiaminopimelate deacetylase (COG1473; EC 3.5.1.47): FRZ67_RS15730 (WP_147190954.1, 393 aa), FRZ67_RS23005 (WP_147192905.1, 430 aa)
- DapF, Diaminopimelate epimerase (COG0253; EC 5.1.1.7): FRZ67_RS20560 (WP_147192453.1, 258 aa)
- LysA, Diaminopimelate decarboxylase (COG0019; EC 4.1.1.20): FRZ67_RS08910 (WP_147189217.1, 404 aa)
- LysX, LysW-2-aminoadipate ligase (COG0189; EC 6.3.2.43): FRZ67_RS10100 (WP_147189431.1, 317 aa)
- Saccharopine reductase, EC 1.5.1.10 (COG1748): FRZ67_RS00845 (WP_147187717.1, 504 aa), FRZ67_RS03215 (WP_147188158.1, 192 aa), FRZ67_RS17570 (WP_147191671.1, 375 aa)
Not found in this genome: ARO8 (COG1167), Lys2b (COG3320)

Pathway or system: Lysine biosynthesis.
